Arthrobacter sp. FX8
====================

Carbohydrate-active enzymes of this genome, by CAZy family (locus or protein name [GenBank protein]).
Taxonomy ID: 2997335
Lineage: cellular organisms; Bacteria; Bacillati; Actinomycetota; Actinomycetes; Micrococcales; Micrococcaceae; Arthrobacter; unclassified Arthrobacter
Glycoside Hydrolases (GH) in 61 proteins; GlycosylTransferases (GT) in 43 proteins; Polysaccharide Lyases (PL) in 3 proteins; Carbohydrate Esterases (CE) in 9 proteins; Carbohydrate-Binding Modules (CBM) in 9 proteins

GH1
  OUO20_19425 [WAJ33184.1]
  OUO20_19540 [WAJ33201.1]
  OUO20_11165 [WAJ31778.1]
GH2
  OUO20_16275 (fragment) [WAJ32651.1]
GH3
  OUO20_21320 [WAJ33489.1]
  OUO20_10740 [WAJ35315.1]
  OUO20_01520 [WAJ33738.1]
  OUO20_00050 [WAJ33510.1]
GH4
  OUO20_10780 [WAJ31711.1]
GH13
  OUO20_00490 [WAJ33573.1]
  OUO20_18770 (TreS) [WAJ33073.1]
  OUO20_00455 (TreS) [WAJ33570.1]
  OUO20_10815 (TreY) [WAJ31717.1]
  OUO20_11450 [WAJ31830.1]
GH15
  OUO20_18005 [WAJ32935.1]
  OUO20_14085 [WAJ32274.1]
  OUO20_15915 [WAJ32592.1]
GH16
  OUO20_17140 [WAJ32793.1]
GH26
  OUO20_01090 [WAJ33661.1]
GH29
  OUO20_01340 [WAJ33706.1]
GH32
  OUO20_21095 [WAJ33450.1]
  OUO20_05990 [WAJ34473.1]
  OUO20_18590 [WAJ33038.1]
  OUO20_05940 [WAJ34463.1]
  OUO20_18135 [WAJ32955.1]
  OUO20_05980 [WAJ34471.1]
  OUO20_18585 [WAJ33037.1]
GH32+CBM38+GH32
  OUO20_10655 (fragment) [WAJ31691.1]
GH35
  OUO20_15420 [WAJ32505.1]
GH36
  OUO20_18105 [WAJ32950.1]
GH42
  OUO20_01485 [WAJ35207.1]
  OUO20_13485 [WAJ32179.1]
GH43
  OUO20_19585 [WAJ33210.1]
  OUO20_19575 (fragment) [WAJ33208.1]
GH51
  OUO20_19345 [WAJ33169.1]
  OUO20_13840 [WAJ32233.1]
GH63
  OUO20_15155 [WAJ32457.1]
GH65
  OUO20_09610 [WAJ35059.1]
GH68
  OUO20_20530 [WAJ33361.1]
GH76
  OUO20_21100 [WAJ33451.1]
GH77
  OUO20_19910 (MalQ) [WAJ33265.1]
GH78
  OUO20_19570 [WAJ33207.1]
  OUO20_19605 [WAJ35403.1]
  OUO20_13455 (fragment) [WAJ32173.1]
GH91
  OUO20_14845 [WAJ32405.1]
GH127
  OUO20_01685 [WAJ35209.1]
GH159
  OUO20_15310 [WAJ32486.1]
GH176
  OUO20_06065 [WAJ34487.1]
  OUO20_20965 [WAJ33429.1]
GH184
  OUO20_10370 [WAJ35180.1]
GH188
  OUO20_01420 [WAJ33721.1]
GHnc
  OUO20_06190 [WAJ34508.1]
  OUO20_05905 [WAJ34459.1]
  OUO20_03040 [WAJ33992.1]
  OUO20_12155 [WAJ31945.1]
GHnc+CBM50
  OUO20_01170 [WAJ33676.1]
GT1
  OUO20_11720 [WAJ31871.1]
GT2
  OUO20_21395 [WAJ33501.1]
  OUO20_09790 [WAJ35089.1]
  OUO20_09770 [WAJ35085.1]
  OUO20_07025 [WAJ34650.1]
  OUO20_09820 [WAJ35094.1]
  OUO20_09785 [WAJ35088.1]
  OUO20_09780 [WAJ35087.1]
  OUO20_09740 [WAJ35079.1]
  OUO20_09775 [WAJ35086.1]
  OUO20_00135 [WAJ33524.1]
  OUO20_09750 [WAJ35081.1]
  OUO20_14940 [WAJ32421.1]
  OUO20_10860 [WAJ31724.1]
  OUO20_17195 [WAJ32804.1]
  OUO20_17155 [WAJ32796.1]
  OUO20_17415 [WAJ32839.1]
  OUO20_17200 [WAJ32805.1]
GT4
  OUO20_02425 [WAJ33896.1]
  OUO20_21360 [WAJ33496.1]
  OUO20_06805 (GlgA) [WAJ34616.1]
  OUO20_03650 [WAJ34091.1]
  OUO20_07350 [WAJ34703.1]
  OUO20_20960 [WAJ33428.1]
  OUO20_20305 [WAJ33328.1]
  OUO20_10785 (MshA) [WAJ31712.1]
  OUO20_12500 (fragment) [WAJ32009.1]
  OUO20_12510 [WAJ32011.1]
GT9
  OUO20_20295 [WAJ33326.1]
GT20
  OUO20_00515 [WAJ35190.1]
GT26
  OUO20_09335 [WAJ35015.1]
GT28
  OUO20_04670 (MurG) [WAJ34252.1]
  OUO20_06045 (fragment) [WAJ34483.1]
  OUO20_06050 (fragment) [WAJ34484.1]
GT39
  OUO20_03005 [WAJ33987.1]
GT51
  OUO20_12255 [WAJ31964.1]
GT119
  OUO20_04665 (FtsW) [WAJ34251.1]
  OUO20_12100 (FtsW) [WAJ31935.1]
GTnc
  OUO20_20300 [WAJ33327.1]
  OUO20_18710 [WAJ33061.1]
  OUO20_20245 [WAJ33316.1]
  OUO20_02945 [WAJ33978.1]
PL1
  OUO20_14435 [WAJ32336.1]
PL11
  OUO20_14690 [WAJ35354.1]
PL33
  OUO20_15390 [WAJ32499.1]
CE4
  OUO20_07775 [WAJ34775.1]
  OUO20_16115 [WAJ32627.1]
CE4+GT2
  OUO20_06215 [WAJ34511.1]
CE7
  OUO20_13365 [WAJ32157.1]
CE9
  OUO20_14795 [WAJ32397.1]
CE12
  OUO20_13415 [WAJ32166.1]
CE12+CE8
  OUO20_14440 [WAJ32337.1]
CE14
  OUO20_02830 (McA) [WAJ33963.1]
CBM48+GH13
  OUO20_00425 (GlgX) [WAJ33566.1]
  OUO20_10810 (TreZ) [WAJ31716.1]
  OUO20_10820 (GlgX) [WAJ31718.1]
CBM50
  OUO20_09880 [WAJ35103.1]
  OUO20_07735 [WAJ34768.1]
CBM50+CBM50+CBM50+GH23
  OUO20_04595 [WAJ34240.1]
CBM96+GH16
  OUO20_16355 [WAJ32662.1]